Polypeptide chain elongation in Geotrichum candidum

Class: Protein biosynthesis. Proteins placed by automatic annotation (unreviewed entries).

Member. Genes: BN980_GECA07s04366g (A0A0J9XAW5)
  ATP + H2O = ADP + phosphate + H(+) [RHEA:13065]
Other members. Genes: MEF1 (BN980_GECA05s03816g, A0A0J9X7Y3)
